Na+-translocating NADH dehydrogenase in Ketobacter alkanivorans GI5

Genome GCF_002863865.1 (Gammaproteobacteria); 7 of 7 orthologous groups present.

- NqrA, Na+-transporting NADH:ubiquinone oxidoreductase, subunit NqrA (COG1726; EC 7.2.1.1): Kalk_RS20120 (WP_101895960.1, 444 aa)
- NqrB, Na+-transporting NADH:ubiquinone oxidoreductase, subunit NqrB (COG1805; EC 7.2.1.1): Kalk_RS20125 (WP_101895961.1, 400 aa)
- NqrC, Na+-transporting NADH:ubiquinone oxidoreductase, subunit NqrC (COG2869; EC 7.2.1.1): Kalk_RS20130 (WP_101895962.1, 271 aa)
- NqrD, Na+-transporting NADH:ubiquinone oxidoreductase, subunit NqrD (COG1347; EC 7.2.1.1): Kalk_RS20135 (WP_101895963.1, 221 aa)
- NqrE, Na+-transporting NADH:ubiquinone oxidoreductase, subunit NqrE (COG2209; EC 7.2.1.1): Kalk_RS20140 (WP_101895964.1, 203 aa)
- NqrF, Na+-transporting NADH:ubiquinone oxidoreductase, subunit NqrF (COG2871; EC 7.2.1.1): Kalk_RS20145 (WP_101895965.1, 410 aa)
- NqrM, Na+-NQR maturation protein NqrM (COG2991): Kalk_RS20155 (WP_101895967.1, 75 aa)
